A KEGG organism pathway
Organism: Metabacillus endolithicus (Prokaryotes > Bacteria > Bacilli > Metabacillus)
Genes are placed on KEGG's reference pathway by orthology. The organism may not use every step.

[Genes]
* MVE64_14600: D-alanine--D-alanine ligase [K01921; EC 6.3.2.4]
* alr (MVE64_14670): alanine racemase [K01775; EC 5.1.1.1]
* MVE64_14605: UDP-N-acetylmuramoyl-tripeptide--D-alanyl-D-alanine ligase [K01929; EC 6.3.2.10]
* MVE64_01640: Mur ligase family protein [K01929; EC 6.3.2.10]
* MVE64_03395: M15 family metallopeptidase [K07260; EC 3.4.17.14]

This pathway is Vancomycin resistance - Metabacillus endolithicus.
KEGG pathway menl01502
Class: Human Diseases > Drug resistance: antimicrobial
